Primary bile acid biosynthesis in Cyanobacterium stanieri (strain ATCC 29140 / PCC 7202)
Subsystem of Path2Models BMID000000142071, a genome-scale metabolic model of Cyanobacterium stanieri (strain ATCC 29140 / PCC 7202). It holds 2 reactions and 1 gene.
The model assigns no subsystems; reactions are grouped by the KEGG pathway of their KEGG reaction, so a group may be only a fragment of its pathway. Arrows are two-way because the pipeline did not curate directions.

reaction | equation | compartment | EC | gene rule | PMID
Glycocholate amidohydrolase | glycocholate + H2O ⇌ glycine + cholate | intracellular | 3.5.1.24 | Cyast_0203 | -
Taurocholate amidohydrolase | H2O + Taurocholate ⇌ taurine + cholate | intracellular | 3.5.1.24 | Cyast_0203 | -